# RNA biosynthesis > RNA polymerase II-dependent transcription > transcription co-activation > SAGA complex > component CHR5

Organism: Chenopodium quinoa
Source: MapMan bin assignment (MapMan store resource 546)

Genes assigned to this bin (2):
- aur62000174-ra
- aur62039837-ra

Identifier: 15.3.4.3.4
Parent bin: RNA biosynthesis > RNA polymerase II-dependent transcription > transcription co-activation > SAGA complex
